One subsystem of Gut microbiome atlas model msp_1077, a genome-scale metabolic model of unclassified Lachnospiraceae (metagenomic species pangenome msp_1077): 18 reactions.
The model file names no subsystems; reactions are grouped by the subsystem or pathway that their identifiers have in BiGG, VMH, KEGG or MetaCyc, so a group may be only a fragment of its pathway.

1. L-Tyrosine:tRNA(Tyr) ligase (AMP-forming), EC 6.1.1.1
   ATP + H+ + L-Tyrosine + tRNA(Tyr) → PPi + AMP + L-Tyrosyl-tRNA(Tyr)  (cytosol)

2. L-Alanine:tRNA(Ala) ligase (AMP-forming), EC 6.1.1.7
   ATP + L-Alanine + H+ + tRNA(Ala) → PPi + AMP + L-Alanyl-tRNA  (cytosol)

3. L-Arginine:tRNA(Arg) ligase (AMP-forming), EC 6.1.1.19
   ATP + L-Arginine + H+ + tRNA(Arg) → PPi + AMP + L-Arginyl-tRNA  (cytosol)

4. L-Asparagine:tRNA(Asn) ligase (AMP-forming), EC 6.1.1.22
   ATP + H+ + L-Asparagine + tRNA(Asn) → PPi + AMP + Asn-tRNA(Asn)  (cytosol)

5. L-Cysteine:tRNA(Cys) ligase (AMP-forming), EC 6.1.1.16
   ATP + H+ + L-Cysteine + tRNA(Cys) → PPi + AMP + L-Cysteinyl-tRNA(Cys)  (cytosol)

6. L-Glutamine:tRNA(Gln) ligase (AMP-forming), EC 6.1.1.18
   ATP + L-Glutamine + H+ + tRNA(Gln) → PPi + AMP + Gln-tRNA(Gln)  (cytosol)

7. Glycine:tRNA(Gly) ligase (AMP-forming), EC 6.1.1.14
   ATP + Glycine + H+ + tRNA(Gly) → PPi + AMP + Glycyl-tRNA(Gly)  (cytosol)

8. L-Histidine:tRNA(His) ligase (AMP-forming), EC 6.1.1.21
   ATP + H+ + L-Histidine + tRNA(His) → PPi + AMP + L-Histidyl-tRNA(His)  (cytosol)

9. L-Isoleucine:tRNA(Ile) ligase (AMP-forming), EC 6.1.1.5
   ATP + H+ + L-Isoleucine + tRNA(Ile) → PPi + AMP + L-Isoleucyl-tRNA(Ile)  (cytosol)

10. L-Leucine:tRNA(Leu) ligase (AMP-forming), EC 6.1.1.4
   ATP + H+ + L-Leucine + tRNA(Leu) → PPi + AMP + L-Leucyl-tRNA  (cytosol)

11. L-Methionine:tRNAMet ligase (AMP-forming), EC 6.1.1.10
   ATP + L-Methionine + H+ + tRNA(Met) → PPi + AMP + L-Methionyl-tRNA  (cytosol)

12. L-Phenylalanine:tRNA(Ala) ligase (AMP-forming), EC 6.1.1.20
   ATP + L-Phenylalanine + H+ + tRNA(Phe) → PPi + AMP + L-Phenylalanyl-tRNA(Phe)  (cytosol)

13. L-Proline:tRNA(Pro) ligase (AMP-forming), EC 6.1.1.15
   ATP + H+ + L-Proline + tRNA(Pro) → PPi + AMP + L-Prolyl-tRNA(Pro)  (cytosol)

14. L-Serine:tRNA(Ser) ligase (AMP-forming), EC 6.1.1.11
   ATP + L-Serine + tRNA(Ser) → PPi + AMP + L-Seryl-tRNA(Ser)  (cytosol)

15. L-Threonine:tRNA(Thr) ligase (AMP-forming), EC 6.1.1.3
   ATP + L-Threonine + tRNA(Thr) → PPi + AMP + L-Threonyl-tRNA(Thr)  (cytosol)

16. L-Tryptophan -tRNA(Trp) ligase (AMP-forming), EC 6.1.1.2
   ATP + L-Tryptophan + H+ + tRNA(Trp) → PPi + AMP + L-Tryptophanyl-tRNA(Trp)  (cytosol)

17. L-Valine:tRNAVal ligase (AMP-forming), EC 6.1.1.9
   ATP + H+ + L-Valine + tRNA(Val) → PPi + AMP + L-Valyl-tRNA(Val)  (cytosol)

18. L-Aspartate:tRNA(Asp) ligase (AMP-forming), EC 6.1.1.12, 6.1.1.23
   ATP + L-Aspartate + H+ + tRNA(Asp) → PPi + AMP + L-Aspartyl-tRNA(Asp)  (cytosol)

Subsystem: Aminoacyl-tRNA biosynthesis